# Peaxi162Scf00207g01353 targets (part 2 of 2)

Organism: Petunia axillaris
Source: PlantRegMap
Method: promoter scan with the factor's binding motif, no further support

Genes with the motif in their promoter, continued:
Peaxi162Scf00106g02222, Peaxi162Scf00777g00213, Peaxi162Scf00452g00333, Peaxi162Scf00524g00063, Peaxi162Scf00171g00327, Peaxi162Scf00401g00020, Peaxi162Scf00192g00836, Peaxi162Scf01279g00022, Peaxi162Scf00005g05112, Peaxi162Scf00442g00029, Peaxi162Scf01130g00212, Peaxi162Scf00535g00076, Peaxi162Scf00156g00023, Peaxi162Scf00476g00629, Peaxi162Scf00350g00058, Peaxi162Scf00000g00612, Peaxi162Scf00173g00511, Peaxi162Scf00667g00511, Peaxi162Scf00045g02238, Peaxi162Scf00008g02114, Peaxi162Scf00302g00311, Peaxi162Scf00786g00442, Peaxi162Scf00589g00320, Peaxi162Scf00064g00099, Peaxi162Scf00523g00111,
Peaxi162Scf00256g00811, Peaxi162Scf00332g00426, Peaxi162Scf00347g00088, Peaxi162Scf00344g02025, Peaxi162Scf00346g00056, Peaxi162Scf00611g00220, Peaxi162Scf00076g01048, Peaxi162Scf00285g00061, Peaxi162Scf00311g01420, Peaxi162Scf00668g00002, Peaxi162Scf00332g00127, Peaxi162Scf00708g00311, Peaxi162Scf00393g00021, Peaxi162Scf00692g00414, Peaxi162Scf00328g00128, Peaxi162Scf00045g00639, Peaxi162Scf00023g00113, Peaxi162Scf00540g00127, Peaxi162Scf01343g00011, Peaxi162Scf00239g00129, Peaxi162Scf00763g00337, Peaxi162Scf00192g00149, Peaxi162Scf00007g01619, Peaxi162Scf00459g00084, Peaxi162Scf00207g01428,
Peaxi162Scf00793g00038, Peaxi162Scf00066g01917, Peaxi162Scf00249g00062, Peaxi162Scf00700g00051, Peaxi162Scf00329g00117, Peaxi162Scf00081g00189, Peaxi162Scf00265g00712, Peaxi162Scf00237g02224, Peaxi162Scf00553g00539, Peaxi162Scf00365g00058, Peaxi162Scf00466g00710, Peaxi162Scf00304g01332, Peaxi162Scf00979g00025, Peaxi162Scf00141g00726, Peaxi162Scf01242g00022, Peaxi162Scf00486g01025, Peaxi162Scf01248g00212, Peaxi162Scf00012g00353, Peaxi162Scf00047g02117, Peaxi162Scf00690g00129, Peaxi162Scf00445g00614, Peaxi162Scf00323g00822, Peaxi162Scf01503g00017, Peaxi162Scf00079g02120, Peaxi162Scf00016g00233,
Peaxi162Scf00296g01317, Peaxi162Scf41426g00001, Peaxi162Scf00205g00817, Peaxi162Scf00287g00141, Peaxi162Scf00001g03224, Peaxi162Scf00255g00081, Peaxi162Scf00069g01212, Peaxi162Scf00070g00319, Peaxi162Scf00904g00464, Peaxi162Scf00322g00917, Peaxi162Scf00147g01412, Peaxi162Scf00058t00081, Peaxi162Scf00025g02313, Peaxi162Scf00064g01532, Peaxi162Scf00344g00202, Peaxi162Scf00953g00025, Peaxi162Scf00083g00425, Peaxi162Scf00933t00021, Peaxi162Scf00367g00082, Peaxi162Scf00816g00042, Peaxi162Scf00562g00023, Peaxi162Scf00013g00232, Peaxi162Scf00264g00841, Peaxi162Scf00284g00526, Peaxi162Scf00736g00007,
Peaxi162Scf00001g00152, Peaxi162Scf00037g00031, Peaxi162Scf00285g00930, Peaxi162Scf01667g00009, Peaxi162Scf00041g00434, Peaxi162Scf00066g01412, Peaxi162Scf00003g03831, Peaxi162Scf00577g00006, Peaxi162Scf00842g00420, Peaxi162Scf00479g00435, Peaxi162Scf01176g00150, Peaxi162Scf00287g00127, Peaxi162Scf01132g00351, Peaxi162Scf00692g00520, Peaxi162Scf00548g00057, Peaxi162Scf00954g00225, Peaxi162Scf00039g00073, Peaxi162Scf01231g00215, Peaxi162Scf00064g02019, Peaxi162Scf01385g00011, Peaxi162Scf00936g00012, Peaxi162Scf01160g00001, Peaxi162Scf00211g00144, Peaxi162Scf00255g00320, Peaxi162Scf00294g00624,
Peaxi162Scf00626g00719, Peaxi162Scf00251g01219, Peaxi162Scf00550g00530, Peaxi162Scf00076g00520, Peaxi162Scf00517g00021, Peaxi162Scf00050g02227, Peaxi162Scf00007g02726, Peaxi162Scf00385g01231, Peaxi162Scf00088g00076, Peaxi162Scf00314g00335, Peaxi162Scf00670g00332, Peaxi162Scf00604g00424, Peaxi162Scf00423g00325, Peaxi162Scf00570g00044, Peaxi162Scf00116g00106, Peaxi162Scf00378g00417, Peaxi162Scf00362g00511, Peaxi162Scf00444g00531, Peaxi162Scf00038g02522, Peaxi162Scf00178g00132, Peaxi162Scf00595g00004, Peaxi162Scf00465g00063, Peaxi162Scf00047g02132, Peaxi162Scf00523g00719, Peaxi162Scf00486g00082,
Peaxi162Scf00304g00833, Peaxi162Scf00015g00536, Peaxi162Scf00168g00049, Peaxi162Scf00052g00063, Peaxi162Scf00404g00814, Peaxi162Scf00205g00026, Peaxi162Scf00047g00009, Peaxi162Scf00071g01021, Peaxi162Scf00146g00084, Peaxi162Scf00286g01047, Peaxi162Scf00377g00720, Peaxi162Scf00207g01135, Peaxi162Scf00347g10011, Peaxi162Scf00311g00119, Peaxi162Scf00454g00326, Peaxi162Scf00098g00815, Peaxi162Scf00607g00051, Peaxi162Scf00147g01110, Peaxi162Scf00065g00077, Peaxi162Scf00436g00831, Peaxi162Scf00182g00086, Peaxi162Scf00325g00015, Peaxi162Scf00190g00717, Peaxi162Scf00191g01422, Peaxi162Scf00166g00526,
Peaxi162Scf00088g00152, Peaxi162Scf00169g00016, Peaxi162Scf00119g00941, Peaxi162Scf00017g00816, Peaxi162Scf00015g00456, Peaxi162Scf00006g00092, Peaxi162Scf00353g00749, Peaxi162Scf00563g00009, Peaxi162Scf52871g00003, Peaxi162Scf00299g00344, Peaxi162Scf00890g00001, Peaxi162Scf00408g00616, Peaxi162Scf00092g00222, Peaxi162Scf00560g00513, Peaxi162Scf00315g00026, Peaxi162Scf00038g02139, Peaxi162Scf01073g00115, Peaxi162Scf00526g00518, Peaxi162Scf00709g00322, Peaxi162Scf00604g00421, Peaxi162Scf00132g00019, Peaxi162Scf00543g00048, Peaxi162Scf00091g00615, Peaxi162Scf00491g00051, Peaxi162Scf00344g00107,
Peaxi162Scf00359g10124, Peaxi162Scf00034g02725, Peaxi162Scf00620g00813, Peaxi162Scf00028g01110, Peaxi162Scf01309g00018, Peaxi162Scf00503g00515, Peaxi162Scf00305g00019, Peaxi162Scf01178g00115, Peaxi162Scf00013g00937, Peaxi162Scf00589g00316, Peaxi162Scf01093g00119, Peaxi162Scf00744g00021, Peaxi162Scf00078g00351, Peaxi162Scf00207g00036, Peaxi162Scf00073g01110, Peaxi162Scf00320g00217, Peaxi162Scf00848g00113, Peaxi162Scf00244g00076, Peaxi162Scf00420g00836, Peaxi162Scf00920g00511, Peaxi162Scf00003g00424, Peaxi162Scf00089g00335, Peaxi162Scf00066g00161, Peaxi162Scf00552g00012, Peaxi162Scf00016g00015,
Peaxi162Scf00017g00203, Peaxi162Scf00001g00026, Peaxi162Scf00328g00319, Peaxi162Scf00058g03014, Peaxi162Scf01246g00007, Peaxi162Scf00016g01742, Peaxi162Scf00051g00619, Peaxi162Scf00131g01111, Peaxi162Scf00469g00413, Peaxi162Scf00338g00424, Peaxi162Scf00059g00012, Peaxi162Scf01099g00002, Peaxi162Scf00009g02022, Peaxi162Scf00080g00187, Peaxi162Scf00439g00019, Peaxi162Scf00203g00128, Peaxi162Scf00417g01015, Peaxi162Scf00548g00066, Peaxi162Scf00233g00105, Peaxi162Scf00031g00241, Peaxi162Scf01433g00024, Peaxi162Scf00003g03945, Peaxi162Scf00376g00009, Peaxi162Scf00786g00015, Peaxi162Scf00518g00437,
Peaxi162Scf00139g01125, Peaxi162Scf00136g00086, Peaxi162Scf00062g00014, Peaxi162Scf00668g00036, Peaxi162Scf01156g00314, Peaxi162Scf00021g01411, Peaxi162Scf00547g00710, Peaxi162Scf00003g04125, Peaxi162Scf00069g00079, Peaxi162Scf00383g00092, Peaxi162Scf00078g01335, Peaxi162Scf00314g00625, Peaxi162Scf00853g00434, Peaxi162Scf00003g04127, Peaxi162Scf00456g00011, Peaxi162Scf00026g00296, Peaxi162Scf00504g00017, Peaxi162Scf00481g00624, Peaxi162Scf00462g00089, Peaxi162Scf00042g00059, Peaxi162Scf00182g00066, Peaxi162Scf00372g00069, Peaxi162Scf00286g00719, Peaxi162Scf00464g00325, Peaxi162Scf00000g00022,
Peaxi162Scf00035g02524, Peaxi162Scf00147g00163, Peaxi162Scf00011g01832, Peaxi162Scf00001g00412, Peaxi162Scf00351g00625, Peaxi162Scf00017g00231, Peaxi162Scf00128g01227, Peaxi162Scf00996g00036, Peaxi162Scf00045g00146, Peaxi162Scf00162g00416, Peaxi162Scf00045g00007, Peaxi162Scf00060g00438, Peaxi162Scf00064g01426, Peaxi162Scf01164g00019, Peaxi162Scf00128g00098, Peaxi162Scf00208g00068, Peaxi162Scf00417g00048, Peaxi162Scf00287g00122, Peaxi162Scf00254g00041, Peaxi162Scf00314g00830, Peaxi162Scf00386g00034, Peaxi162Scf00192g00012, Peaxi162Scf00848g00023, Peaxi162Scf00329g00316, Peaxi162Scf00523g00721,
Peaxi162Scf00621g00014, Peaxi162Scf00195g00314, Peaxi162Scf00451g00930, Peaxi162Scf00111g01477, Peaxi162Scf00025g02825, Peaxi162Scf00016g00034, Peaxi162Scf00285g00820, Peaxi162Scf00487g00218, Peaxi162Scf00136g01915, Peaxi162Scf00473g00017, Peaxi162Scf00464g00430, Peaxi162Scf00110g01922, Peaxi162Scf01544g00002, Peaxi162Scf00431g00619, Peaxi162Scf01167g00014, Peaxi162Scf00311g01422, Peaxi162Scf00013g00839, Peaxi162Scf00472g00038, Peaxi162Scf00075g01928, Peaxi162Scf00268g00039, Peaxi162Scf00213g00119, Peaxi162Scf00152g01427, Peaxi162Scf00616g00064, Peaxi162Scf00115g01225, Peaxi162Scf00475g00061,
Peaxi162Scf00664g00012, Peaxi162Scf00314g00041, Peaxi162Scf00479g00910, Peaxi162Scf00481g00511, Peaxi162Scf01280g00024, Peaxi162Scf00179g00914, Peaxi162Scf00842g00323, Peaxi162Scf00318g00041, Peaxi162Scf00680g00416, Peaxi162Scf00470g00024, Peaxi162Scf01391g00216, Peaxi162Scf00570g00314, Peaxi162Scf00690g00213, Peaxi162Scf00189g00130, Peaxi162Scf00519g00002, Peaxi162Scf00246g01219, Peaxi162Scf00092g01013, Peaxi162Scf00763g00222, Peaxi162Scf00129g00525, Peaxi162Scf00672g00047, Peaxi162Scf00641g00417, Peaxi162Scf00842g00331, Peaxi162Scf00490g00028, Peaxi162Scf00488g00042, Peaxi162Scf00153g00217,
Peaxi162Scf00207g01136, Peaxi162Scf00555g00055, Peaxi162Scf00815g00352, Peaxi162Scf00031g00234, Peaxi162Scf00458g00318, Peaxi162Scf00103g00113, Peaxi162Scf00168g00072, Peaxi162Scf01029g00034, Peaxi162Scf00792g00032, Peaxi162Scf00101g00219, Peaxi162Scf00921g00135, Peaxi162Scf00111g01137, Peaxi162Scf00505g00213, Peaxi162Scf00770g00115, Peaxi162Scf00009g01411, Peaxi162Scf00046g00417, Peaxi162Scf01333g00137, Peaxi162Scf00750t00061, Peaxi162Scf00360g00616, Peaxi162Scf00432g00043, Peaxi162Scf00928g00131, Peaxi162Scf00038g02120, Peaxi162Scf00241g00113, Peaxi162Scf00106g00217, Peaxi162Scf00786g00435,
Peaxi162Scf00217g00627, Peaxi162Scf00086g00431, Peaxi162Scf00632g00022, Peaxi162Scf00110g01214, Peaxi162Scf00569g00527, Peaxi162Scf00015g00191, Peaxi162Scf00957g00009, Peaxi162Scf00975g00130, Peaxi162Scf00765g00129, Peaxi162Scf00017g02310, Peaxi162Scf01084g00120, Peaxi162Scf00207g00511, Peaxi162Scf00081g01010, Peaxi162Scf00523g00112, Peaxi162Scf00081g00113, Peaxi162Scf00376g00834, Peaxi162Scf01123g00228, Peaxi162Scf00168g01515, Peaxi162Scf00207g00950, Peaxi162Scf00380g01015, Peaxi162Scf00740g00131, Peaxi162Scf00550g00115, Peaxi162Scf00048g01413, Peaxi162Scf00073g00720, Peaxi162Scf00019g02117,
Peaxi162Scf00168g01738, Peaxi162Scf00770g00128, Peaxi162Scf00069g01630, Peaxi162Scf00921g00131, Peaxi162Scf00496g00813, Peaxi162Scf00104g00014, Peaxi162Scf01161g00115, Peaxi162Scf00069g01217, Peaxi162Scf00386g00530, Peaxi162Scf00091g00518, Peaxi162Scf00700g00030, Peaxi162Scf00394g01014, Peaxi162Scf00126g01226, Peaxi162Scf00003g00013, Peaxi162Scf00102g00521, Peaxi162Scf00885g00322, Peaxi162Scf00549g00022, Peaxi162Scf00421g00021, Peaxi162Scf00010g00373, Peaxi162Scf00915g00255, Peaxi162Scf00130g00930, Peaxi162Scf00141g01119, Peaxi162Scf00253g01319, Peaxi162Scf00185g01120, Peaxi162Scf00213g01414,
Peaxi162Scf00253g00512, Peaxi162Scf01324g00241, Peaxi162Scf00013g00939, Peaxi162Scf00832g00315, Peaxi162Scf00523g00625, Peaxi162Scf00016g02611, Peaxi162Scf00176t00041, Peaxi162Scf00152g01432, Peaxi162Scf00195g00028, Peaxi162Scf00226g00824, Peaxi162Scf01248g00313, Peaxi162Scf00427g00065, Peaxi162Scf01216g00061, Peaxi162Scf00860g00435, Peaxi162Scf00469g00312, Peaxi162Scf00050g02418, Peaxi162Scf00135g00149, Peaxi162Scf00818g00118, Peaxi162Scf00515g00225, Peaxi162Scf00537g00002, Peaxi162Scf00089g00930, Peaxi162Scf00438g00049, Peaxi162Scf00031g00042, Peaxi162Scf00048g00042, Peaxi162Scf00021g00046,
Peaxi162Scf00380g00619, Peaxi162Scf00009g00027, Peaxi162Scf00486g01029, Peaxi162Scf00198g00136, Peaxi162Scf00286g00077, Peaxi162Scf00003g04029, Peaxi162Scf00383t00042, Peaxi162Scf00002g05210, Peaxi162Scf01184g00004, Peaxi162Scf00318g00410, Peaxi162Scf01265g00022, Peaxi162Scf00074g01618, Peaxi162Scf00231g00036, Peaxi162Scf00261g00047, Peaxi162Scf00007g01417, Peaxi162Scf00016g01124, Peaxi162Scf00043g00181, Peaxi162Scf00368g00024, Peaxi162Scf00043g00613, Peaxi162Scf00390g00336, Peaxi162Scf00076g00111, Peaxi162Scf00418g00116, Peaxi162Scf00325g00012, Peaxi162Scf00276t00101, Peaxi162Scf00740g00556,
Peaxi162Scf00105g00510, Peaxi162Scf00132g00526, Peaxi162Scf00906g00211, Peaxi162Scf00023g02534, Peaxi162Scf00905g00018, Peaxi162Scf00003g00001, Peaxi162Scf00060g00621, Peaxi162Scf00700g00427, Peaxi162Scf00107g01320, Peaxi162Scf00301g00144, Peaxi162Scf00008g00438, Peaxi162Scf00009g02111, Peaxi162Scf00332g00627, Peaxi162Scf00258g00024, Peaxi162Scf00901g00215, Peaxi162Scf00359g00214, Peaxi162Scf00167g00410, Peaxi162Scf00309g00333, Peaxi162Scf01038g00134, Peaxi162Scf00000g06117, Peaxi162Scf00922g00028, Peaxi162Scf00840g00115, Peaxi162Scf00390g00337, Peaxi162Scf00102g00730, Peaxi162Scf00016g02523,
Peaxi162Scf00064g00021, Peaxi162Scf00786g00321, Peaxi162Scf00041g10112, Peaxi162Scf00031g02423, Peaxi162Scf00089g00635, Peaxi162Scf00377g00210, Peaxi162Scf00074g02033, Peaxi162Scf00132g00720, Peaxi162Scf01446g00012, Peaxi162Scf00252g00020, Peaxi162Scf00128g00841, Peaxi162Scf00042g02521, Peaxi162Scf00167g00074, Peaxi162Scf00011g00034, Peaxi162Scf00432g00076, Peaxi162Scf01860g00003, Peaxi162Scf00548g00535, Peaxi162Scf00120g01531, Peaxi162Scf00023g00925, Peaxi162Scf00474g00521, Peaxi162Scf00039g00213, Peaxi162Scf00295g01017, Peaxi162Scf00545g00027, Peaxi162Scf00102g01512, Peaxi162Scf00341g00049,
Peaxi162Scf00002g00172, Peaxi162Scf00647g00219, Peaxi162Scf00195g00522, Peaxi162Scf00390g00218, Peaxi162Scf00740g00014, Peaxi162Scf00328g00527, Peaxi162Scf00684g00122, Peaxi162Scf00057g00614, Peaxi162Scf00191g01426, Peaxi162Scf00001g01810, Peaxi162Scf00036g02019, Peaxi162Scf00103g00035, Peaxi162Scf00052g01813, Peaxi162Scf00624g00314, Peaxi162Scf00032g00917, Peaxi162Scf00128g01749, Peaxi162Scf00038g02542, Peaxi162Scf00232g00062, Peaxi162Scf00955g00214, Peaxi162Scf00323g00412, Peaxi162Scf00760g00110, Peaxi162Scf00779g00110, Peaxi162Scf00247g00721, Peaxi162Scf00184g00211, Peaxi162Scf00038g00840,
Peaxi162Scf00481g00619, Peaxi162Scf00203g00126, Peaxi162Scf00314g00096, Peaxi162Scf00074g00821, Peaxi162Scf00095g01216, Peaxi162Scf00068g02114, Peaxi162Scf00732g00258, Peaxi162Scf00740g00002, Peaxi162Scf01138g00017, Peaxi162Scf00481g00319, Peaxi162Scf00362g00091, Peaxi162Scf00029g00171, Peaxi162Scf00314g01044, Peaxi162Scf00458g00116, Peaxi162Scf00062g00716, Peaxi162Scf00015g00162, Peaxi162Scf00339g00115, Peaxi162Scf00983g00019, Peaxi162Scf01553g00013, Peaxi162Scf00001g00541, Peaxi162Scf00697g00054, Peaxi162Scf00746g00039, Peaxi162Scf00001g04919, Peaxi162Scf00688g00349, Peaxi162Scf00130g01015,
Peaxi162Scf00897g00017, Peaxi162Scf00382g00219, Peaxi162Scf00375g00418, Peaxi162Scf00218g00714, Peaxi162Scf00194g01046, Peaxi162Scf00791g00003, Peaxi162Scf00086g00052, Peaxi162Scf00703g00233, Peaxi162Scf00022g00021, Peaxi162Scf00338g00523, Peaxi162Scf00194g01044, Peaxi162Scf00022g00144, Peaxi162Scf00089g00145, Peaxi162Scf00484g00001, Peaxi162Scf01419g00003, Peaxi162Scf00420g00510, Peaxi162Scf01070g00124, Peaxi162Scf00401g00012, Peaxi162Scf00001g00482, Peaxi162Scf00345g00113, Peaxi162Scf00391g00008, Peaxi162Scf00310g00082, Peaxi162Scf00166g00530, Peaxi162Scf00119g00947, Peaxi162Scf00423g00816,
Peaxi162Scf00054g00172, Peaxi162Scf00141g01026, Peaxi162Scf00471g00071, Peaxi162Scf00105g00103, Peaxi162Scf00192g01018, Peaxi162Scf01093g00218, Peaxi162Scf00645g00018, Peaxi162Scf00040g00018, Peaxi162Scf00257g00104, Peaxi162Scf00369g00067, Peaxi162Scf00428g00715, Peaxi162Scf01254g00021, Peaxi162Scf00039g00163, Peaxi162Scf00802g00214, Peaxi162Scf00186g01311, Peaxi162Scf01372g00046, Peaxi162Scf00004g04521, Peaxi162Scf00188g00619, Peaxi162Scf00263g00026, Peaxi162Scf00402g00071, Peaxi162Scf00092g00221, Peaxi162Scf00895g00113, Peaxi162Scf00000g01612, Peaxi162Scf00089g00063, Peaxi162Scf00991g00014,
Peaxi162Scf00038g00179, Peaxi162Scf00745g00713, Peaxi162Scf00563g00315, Peaxi162Scf00011g00134, Peaxi162Scf01372g00048, Peaxi162Scf00450g00514, Peaxi162Scf00020g02136, Peaxi162Scf00338g00423, Peaxi162Scf00299g00636, Peaxi162Scf00802g00236, Peaxi162Scf00476g00627, Peaxi162Scf00304g00128, Peaxi162Scf00038g00116, Peaxi162Scf00000g00812, Peaxi162Scf00429g00081, Peaxi162Scf00079g01614, Peaxi162Scf00016g02417, Peaxi162Scf00368g00115, Peaxi162Scf00199g00091, Peaxi162Scf00077g01710, Peaxi162Scf00673g00228, Peaxi162Scf01385g00034, Peaxi162Scf00660t00033, Peaxi162Scf00745g00849, Peaxi162Scf00035g03129,
Peaxi162Scf00341g00624, Peaxi162Scf00205g01218, Peaxi162Scf00293g00116, Peaxi162Scf00072g00510, Peaxi162Scf00115g00102, Peaxi162Scf00665g00144, Peaxi162Scf00920g00059, Peaxi162Scf00060g00413, Peaxi162Scf00037g01816, Peaxi162Scf00392g00023, Peaxi162Scf00083g00426, Peaxi162Scf00380g00520, Peaxi162Scf00036g00225, Peaxi162Scf00207g01631, Peaxi162Scf00516g00672, Peaxi162Scf00941g00114, Peaxi162Scf00301g00417, Peaxi162Scf00009g02316, Peaxi162Scf00071g00002, Peaxi162Scf00202g02028, Peaxi162Scf00384g00517, Peaxi162Scf00140g01337, Peaxi162Scf00333g00004, Peaxi162Scf00254g00038, Peaxi162Scf00058g00317,
Peaxi162Scf00225g00218, Peaxi162Scf00076g00928, Peaxi162Scf00786g00322, Peaxi162Scf00822g00053, Peaxi162Scf00040g00031, Peaxi162Scf00408g00510, Peaxi162Scf00724g00004, Peaxi162Scf00073g02024, Peaxi162Scf00150g00110, Peaxi162Scf00347g00042, Peaxi162Scf00017g03140, Peaxi162Scf00476g00039, Peaxi162Scf00415g00215, Peaxi162Scf00170g00413, Peaxi162Scf00001g00251, Peaxi162Scf00241g00220, Peaxi162Scf00162g00213, Peaxi162Scf00037g00925, Peaxi162Scf00179g00311, Peaxi162Scf00089g00936, Peaxi162Scf00689g00342, Peaxi162Scf00258g00820, Peaxi162Scf00020g01228, Peaxi162Scf00057g00229, Peaxi162Scf00276g00118,
Peaxi162Scf00815g00241, Peaxi162Scf00178g00711, Peaxi162Scf00116g00082, Peaxi162Scf01192g00210, Peaxi162Scf00304g00048, Peaxi162Scf00238t00021, Peaxi162Scf00472g00414, Peaxi162Scf00198g00082, Peaxi162Scf01101g00010, Peaxi162Scf00431g00415, Peaxi162Scf00624g00319, Peaxi162Scf00551g00057, Peaxi162Scf00904g00110, Peaxi162Scf01099g00015, Peaxi162Scf00107g00104, Peaxi162Scf00378g00612, Peaxi162Scf01021g00126, Peaxi162Scf00648g00315, Peaxi162Scf00319g00058, Peaxi162Scf00004g00072, Peaxi162Scf00251g01119, Peaxi162Scf00262g00131, Peaxi162Scf00060g02815, Peaxi162Scf00154g00229, Peaxi162Scf00053g00199,
Peaxi162Scf00128g00447, Peaxi162Scf00198g01525, Peaxi162Scf00953g00032, Peaxi162Scf00045g01452, Peaxi162Scf00051g00109, Peaxi162Scf00207g01546, Peaxi162Scf00425g00036, Peaxi162Scf00089g00124, Peaxi162Scf00057g02525, Peaxi162Scf00021g01316, Peaxi162Scf00141g01331, Peaxi162Scf00825g00013, Peaxi162Scf00246g00023, Peaxi162Scf00744g00218, Peaxi162Scf00075g01329, Peaxi162Scf02754g10014, Peaxi162Scf00164g01139, Peaxi162Scf00075g02123, Peaxi162Scf00673g10025, Peaxi162Scf01375g00012, Peaxi162Scf00951g00023, Peaxi162Scf00276g00115, Peaxi162Scf00195g00121, Peaxi162Scf00238g00217, Peaxi162Scf00022g00145,
Peaxi162Scf00314g00636, Peaxi162Scf00656g00006, Peaxi162Scf00853g00017, Peaxi162Scf00767g00417, Peaxi162Scf00684g00120, Peaxi162Scf01276g00029, Peaxi162Scf00065g10111, Peaxi162Scf00033g03016, Peaxi162Scf00036g01014, Peaxi162Scf00291g00046, Peaxi162Scf00433g00087, Peaxi162Scf00359g00324, Peaxi162Scf00013g00333, Peaxi162Scf00892g00019, Peaxi162Scf00485g00132, Peaxi162Scf01890g00002, Peaxi162Scf00054g00234, Peaxi162Scf00186g00023, Peaxi162Scf00339g01131, Peaxi162Scf00174g00073, Peaxi162Scf00020g00814, Peaxi162Scf00429g00026, Peaxi162Scf00102g01064, Peaxi162Scf00955g00007, Peaxi162Scf00235g00814,
Peaxi162Scf00177g00916, Peaxi162Scf01909g00118, Peaxi162Scf00207g00946, Peaxi162Scf00132g00422, Peaxi162Scf00071g00943, Peaxi162Scf00878g00012, Peaxi162Scf00700g00066, Peaxi162Scf00688g00358, Peaxi162Scf00627g00035, Peaxi162Scf00026t00221, Peaxi162Scf00193g00044, Peaxi162Scf00295g01128, Peaxi162Scf00013g00007, Peaxi162Scf00002g00111, Peaxi162Scf00353g00615, Peaxi162Scf01265g00004, Peaxi162Scf01012g00238, Peaxi162Scf00284g00912, Peaxi162Scf01181g00019, Peaxi162Scf00498g00446, Peaxi162Scf00498g00126, Peaxi162Scf00332g00435, Peaxi162Scf00516g00618, Peaxi162Scf00011g01619, Peaxi162Scf00231g00028,
Peaxi162Scf00011g01123, Peaxi162Scf00173g00417, Peaxi162Scf00263g00110, Peaxi162Scf00740g00243, Peaxi162Scf00789g00216, Peaxi162Scf02065g00020, Peaxi162Scf00357g00414, Peaxi162Scf00751g00214, Peaxi162Scf00130g00044, Peaxi162Scf00688g00334, Peaxi162Scf00955g00013, Peaxi162Scf00071g00918, Peaxi162Scf00014g10124, Peaxi162Scf00394g00426, Peaxi162Scf00091g00118, Peaxi162Scf00993g00338, Peaxi162Scf00699g00015, Peaxi162Scf01419g00004, Peaxi162Scf00105g01221, Peaxi162Scf00012g00241, Peaxi162Scf00338g00629, Peaxi162Scf00990g00013, Peaxi162Scf01223t00001, Peaxi162Scf01290g00029, Peaxi162Scf00560g00619,
Peaxi162Scf00411g00049, Peaxi162Scf00210g00617, Peaxi162Scf00451g00810, Peaxi162Scf01327g00120, Peaxi162Scf00498g00062, Peaxi162Scf00237g01212, Peaxi162Scf00193g00720, Peaxi162Scf00573g00053, Peaxi162Scf00295g01019, Peaxi162Scf00017g03276, Peaxi162Scf00141g01224, Peaxi162Scf01336g00120, Peaxi162Scf00655g00032, Peaxi162Scf00961g00115, Peaxi162Scf00375g00035, Peaxi162Scf00804g00011, Peaxi162Scf01305g00039, Peaxi162Scf00517g00513, Peaxi162Scf00444g00012, Peaxi162Scf00813g00017, Peaxi162Scf01006g00001, Peaxi162Scf00213g01420, Peaxi162Scf01053g00210, Peaxi162Scf00417g00001, Peaxi162Scf00120g01529,
Peaxi162Scf00138g01110, Peaxi162Scf00238g00032, Peaxi162Scf00395g00123, Peaxi162Scf01139g00005, Peaxi162Scf00365g00023, Peaxi162Scf00066g00043, Peaxi162Scf00038g01028, Peaxi162Scf00428g00711, Peaxi162Scf00494g00027, Peaxi162Scf00978g00427, Peaxi162Scf00456g00213, Peaxi162Scf00069g01214, Peaxi162Scf00572g00612, Peaxi162Scf00616g00635, Peaxi162Scf00471g00053, Peaxi162Scf00067g00116, Peaxi162Scf00086g00199, Peaxi162Scf00038g00224, Peaxi162Scf00313g00073, Peaxi162Scf00688g00357, Peaxi162Scf00256g00815, Peaxi162Scf00290g00062, Peaxi162Scf00029g02619, Peaxi162Scf00060g00511, Peaxi162Scf00128g00627,
Peaxi162Scf00332g00442, Peaxi162Scf01294g00335, Peaxi162Scf00095g00134, Peaxi162Scf00951g00342, Peaxi162Scf00756g00016, Peaxi162Scf00002g05421, Peaxi162Scf00431g00213, Peaxi162Scf00034g00087, Peaxi162Scf00612g00018, Peaxi162Scf00080g00151, Peaxi162Scf00087g00128, Peaxi162Scf00329g00017, Peaxi162Scf00024g00311, Peaxi162Scf00377g00416, Peaxi162Scf00938g00428, Peaxi162Scf00912g00114, Peaxi162Scf00038g00126, Peaxi162Scf00359g00713, Peaxi162Scf00601g00007, Peaxi162Scf01336g00122, Peaxi162Scf00447g00215, Peaxi162Scf00057g00322, Peaxi162Scf00032g02319, Peaxi162Scf00740g00327, Peaxi162Scf00157g01537,
Peaxi162Scf00011g01842, Peaxi162Scf00407g00415, Peaxi162Scf00136g00114, Peaxi162Scf00520g00114, Peaxi162Scf00268g01427, Peaxi162Scf00493g00013, Peaxi162Scf00067g01924, Peaxi162Scf00089g00520, Peaxi162Scf00683g00454, Peaxi162Scf00274g00839, Peaxi162Scf00027g00057, Peaxi162Scf00406g00022, Peaxi162Scf00522g00113, Peaxi162Scf00089g01334, Peaxi162Scf00110g00044, Peaxi162Scf00206g00065, Peaxi162Scf01183g00125, Peaxi162Scf00284g00234, Peaxi162Scf00740g00543, Peaxi162Scf00815g00238, Peaxi162Scf00314g00437, Peaxi162Scf00378g00062, Peaxi162Scf00030g00184, Peaxi162Scf00517g00029, Peaxi162Scf00004g04220
